# O-Antigen nucleotide sugar biosynthesis - Pandoraea vervacti
KEGG pathway pve00541
Organism: Pandoraea vervacti (Prokaryotes > Bacteria > Betaproteobacteria > Pandoraea)
The steps and any description are KEGG's general ones. This genome's genes are matched to them by orthology.
Class: Metabolism > Glycan biosynthesis and metabolism

ADP-LDmanHep biosynthesis, sedoheptulose-7P => ADP-LDmanHep (module M00064, complete in this genome):
1) Sedoheptulose 7-phosphate <=> D-glycero-beta-D-manno-Heptose 7-phosphate (R05645, EC 5.3.1.28). Catalysed by D-sedoheptulose 7-phosphate isomerase: UC34_23635.
2) D-glycero-beta-D-manno-Heptose 7-phosphate => D-glycero-beta-D-manno-Heptose 1,7-bisphosphate. ATP + D-glycero-beta-D-manno-Heptose 7-phosphate <=> ADP + D-glycero-beta-D-manno-Heptose 1,7-bisphosphate (R05646, EC 2.7.1.167). Catalysed by D-glycero-beta-D-manno-heptose-7-phosphate kinase: UC34_06375.
3) D-glycero-beta-D-manno-Heptose 1,7-bisphosphate => D-glycero-beta-D-manno-Heptose 1-phosphate. D-glycero-beta-D-manno-Heptose 1,7-bisphosphate + H2O <=> D-glycero-beta-D-manno-Heptose 1-phosphate + Orthophosphate (R05647, EC 3.1.3.82). Catalysed by D-glycero-D-manno-heptose 1,7-bisphosphate phosphatase: UC34_12545, UC34_21200.
4) D-glycero-beta-D-manno-Heptose 1-phosphate => ADP-D-glycero-beta-D-manno-heptose. ATP + D-glycero-beta-D-manno-Heptose 1-phosphate <=> Diphosphate + ADP-D-glycero-beta-D-manno-heptose (R05644, EC 2.7.7.70). Catalysed by D-glycero-beta-D-manno-heptose 1-phosphate adenylyltransferase: UC34_02385.
5) ADP-D-glycero-beta-D-manno-heptose <=> ADP-L-glycero-beta-D-manno-heptose (R05176, EC 5.1.3.20). Catalysed by ADP-L-glycero-D-manno-heptose 6-epimerase: UC34_06380.

CMP-KDO biosynthesis, ribulose-5P => CMP-KDO (module M00063, complete in this genome):
1) D-Ribulose 5-phosphate <=> D-Arabinose 5-phosphate. D-Arabinose 5-phosphate <=> D-Ribulose 5-phosphate (R01530, EC 5.3.1.13). Catalysed by arabinose-5-phosphate isomerase: UC34_02955.
2) D-Arabinose 5-phosphate => 3-Deoxy-D-manno-octulosonate 8-phosphate. 3-Deoxy-D-manno-octulosonate 8-phosphate + Orthophosphate <=> Phosphoenolpyruvate + D-Arabinose 5-phosphate + H2O (R03254, EC 2.5.1.55). Catalysed by 2-dehydro-3-deoxyphosphooctonate aldolase (KDO 8-P synthase): UC34_09005.
3) 3-Deoxy-D-manno-octulosonate 8-phosphate => 3-Deoxy-D-manno-octulosonate. 3-Deoxy-D-manno-octulosonate 8-phosphate + H2O <=> 3-Deoxy-D-manno-octulosonate + Orthophosphate (R03350, EC 3.1.3.45). Catalysed by 3-deoxy-D-manno-octulosonate 8-phosphate phosphatase (KDO 8-P phosphatase): UC34_02950.
4) 3-Deoxy-D-manno-octulosonate => CMP-3-deoxy-D-manno-octulosonate. CTP + 3-Deoxy-D-manno-octulosonate <=> Diphosphate + CMP-3-deoxy-D-manno-octulosonate (R03351, EC 2.7.7.38). Catalysed by 3-deoxy-manno-octulosonate cytidylyltransferase (CMP-KDO synthetase): UC34_19435.

UDP-GalNAcA biosynthesis, UDP-GlcNAc => UDP-GalNAcA (module M01036, complete in this genome):
1) UDP-N-acetyl-alpha-D-glucosamine => UDP-N-acetyl-2-amino-2-deoxy-D-glucuronate. UDP-N-acetyl-alpha-D-glucosamine + 2 NAD+ + H2O <=> UDP-N-acetyl-2-amino-2-deoxy-D-glucuronate + 2 NADH + 2 H+ (R00421, EC 1.1.1.136). Catalysed by UDP-N-acetyl-D-glucosamine/UDP-N-acetyl-D-galactosamine dehydrogenase: UC34_23465.
2) UDP-N-acetyl-2-amino-2-deoxy-D-glucuronate <=> UDP-N-acetyl-D-galactosaminuronic acid (R08706, EC 5.1.3.45). Catalysed by UDP-N-acetylglucosamine/UDP-N-acetyl-alpha-D-glucosaminouronate 4-epimerase: UC34_23470.
3) From the substrate of step 1: UDP-N-acetyl-alpha-D-glucosamine <=> UDP-N-acetyl-D-galactosamine (R00418, EC 5.1.3.7). Catalysed by UDP-N-acetylglucosamine/UDP-N-acetyl-alpha-D-glucosaminouronate 4-epimerase: UC34_23470.
4) UDP-N-acetyl-D-galactosamine => UDP-N-acetyl-D-galactosaminuronic acid. UDP-N-acetyl-D-galactosamine + 2 NAD+ + H2O <=> UDP-N-acetyl-D-galactosaminuronic acid + 2 NADH + 2 H+ (R06894, EC 1.1.1.-). Catalysed by UDP-N-acetyl-D-glucosamine/UDP-N-acetyl-D-galactosamine dehydrogenase: UC34_23465.

GDP-L-Col biosynthesis, GDP-Man => GDP-L-Col (module M01017, complete in this genome):
1) GDP-mannose => GDP-4-dehydro-6-deoxy-D-mannose. GDP-mannose <=> GDP-4-dehydro-6-deoxy-D-mannose + H2O (R00888, EC 4.2.1.47). Catalysed by GDPmannose 4,6-dehydratase: UC34_23530.
2) GDP-4-dehydro-6-deoxy-D-mannose => GDP-4-dehydro-3,6-dideoxy-alpha-D-mannose. GDP-4-dehydro-6-deoxy-D-mannose + L-Glutamate <=> GDP-4-dehydro-3,6-dideoxy-alpha-D-mannose + 2-Oxoglutarate + Ammonia (R11409, EC 4.2.1.168). Catalysed by GDP-4-dehydro-6-deoxy-alpha-D-mannose 3-dehydratase: UC34_23520.
3) GDP-4-dehydro-3,6-dideoxy-alpha-D-mannose => GDP-beta-L-colitose. GDP-beta-L-colitose + NAD+ <=> GDP-4-dehydro-3,6-dideoxy-alpha-D-mannose + NADH + H+ (R10420, EC 1.1.1.356). Catalysed by GDP-L-colitose synthase: UC34_23525. Alternatively: GDP-beta-L-colitose + NADP+ <=> GDP-4-dehydro-3,6-dideoxy-alpha-D-mannose + NADPH + H+ (R10421, EC 1.1.1.356). Catalysed by GDP-L-colitose synthase: UC34_23525.

UDP-QuiNAc biosynthesis, UDP-GlcNAc => UDP-QuiNAc (module M01009, complete in this genome):
1) UDP-N-acetyl-alpha-D-glucosamine => UDP-2-acetamido-4-dehydro-2,6-dideoxyglucose. UDP-N-acetyl-alpha-D-glucosamine <=> UDP-2-acetamido-4-dehydro-2,6-dideoxyglucose + H2O (R10266, EC 4.2.1.135). Catalysed by UDP-N-acetylglucosamine 4,6-dehydratase: UC34_23540.
2) UDP-2-acetamido-4-dehydro-2,6-dideoxyglucose => UDP-2-acetamido-2,6-dideoxy-alpha-D-glucose. UDP-2-acetamido-4-dehydro-2,6-dideoxyglucose + NADPH + H+ <=> UDP-2-acetamido-2,6-dideoxy-alpha-D-glucose + NADP+ (R12556, EC 1.1.1.426). Catalysed by UDP-N-acetyl-alpha-D-quinovosamine dehydrogenase: UC34_23550. Alternatively: UDP-2-acetamido-4-dehydro-2,6-dideoxyglucose + NADH + H+ <=> UDP-2-acetamido-2,6-dideoxy-alpha-D-glucose + NAD+ (R12760, EC 1.1.1.426). Catalysed by UDP-N-acetyl-alpha-D-quinovosamine dehydrogenase: UC34_23550.

Und-P-alpha-L-Ara4N biosynthesis, UDP-Glc => UDP-L-Ara4FN => Und-P-alpha-L-Ara4N (module M00761, partly present):
1) UDP-glucose => UDP-glucuronate. UDP-glucose + H2O + 2 NAD+ <=> UDP-glucuronate + 2 NADH + 2 H+ (R00286, EC 1.1.1.22). Catalysed by UDPglucose 6-dehydrogenase: UC34_06370.
2) UDP-glucuronate => UDP-L-Ara4O. Reaction R07658. No gene is listed for this step.
3) UDP-L-Ara4O => UDP-L-Ara4N. Reaction R07659. No gene is listed for this step.
4) UDP-L-Ara4N => UDP-L-Ara4FN. Reaction R07660. No gene is listed for this step.
5) UDP-L-Ara4FN => Undecaprenyl phosphate alpha-L-Ara4FN. UDP-L-Ara4FN + di-trans,poly-cis-Undecaprenyl phosphate <=> Undecaprenyl phosphate alpha-L-Ara4FN + UDP (R07661, EC 2.4.2.53). Catalysed by undecaprenyl-phosphate 4-deoxy-4-formamido-L-arabinose transferase: UC34_10795.
6) Undecaprenyl phosphate alpha-L-Ara4FN => Undecaprenyl phosphate alpha-L-Ara4N. Undecaprenyl phosphate alpha-L-Ara4FN + H2O <=> Undecaprenyl phosphate alpha-L-Ara4N + Formate (R07662, EC 3.5.1.-). Catalysed by undecaprenyl phosphate-alpha-L-ara4FN deformylase: UC34_10785.

dTDP-L-Rha biosynthesis, Glc-1P => dTDP-L-Rha (module M00793, partly present):
1) D-Glucose 1-phosphate => dTDP-glucose. dTTP + D-Glucose 1-phosphate <=> Diphosphate + dTDP-glucose (R02328, EC 2.7.7.24). Catalysed by glucose-1-phosphate thymidylyltransferase: UC34_18875.
2) dTDP-glucose => dTDP-4-oxo-6-deoxy-D-glucose. Reaction R06513. No gene is listed for this step.
3) dTDP-4-oxo-6-deoxy-D-glucose <=> dTDP-4-dehydro-beta-L-rhamnose (R06514, EC 5.1.3.13). Catalysed by dTDP-4-dehydrorhamnose 3,5-epimerase: UC34_18870.
4) dTDP-4-dehydro-beta-L-rhamnose => dTDP-L-rhamnose. dTDP-L-rhamnose + NADP+ <=> dTDP-4-dehydro-beta-L-rhamnose + NADPH + H+ (R02777, EC 1.1.1.133). Catalysed by dTDP-4-dehydrorhamnose reductase: UC34_10335, UC34_23495.

UDP-L-FucNAc biosynthesis, UDP-GlcNAc => UDP-L-FucNAc (module M00923, partly present):
1) UDP-N-acetyl-alpha-D-glucosamine => UDP-2-acetamido-2,6-dideoxy-beta-L-arabino-hexos-4-ulose. UDP-N-acetyl-alpha-D-glucosamine <=> UDP-2-acetamido-2,6-dideoxy-beta-L-arabino-hexos-4-ulose + H2O (R09697, EC 4.2.1.115). Catalysed by UDP-N-acetylglucosamine 4,6-dehydratase: UC34_23490.
2) UDP-2-acetamido-2,6-dideoxy-beta-L-arabino-hexos-4-ulose => UDP-2-acetamido-2,6-dideoxy-beta-L-lyxo-4-hexulose. Reaction R12553. No gene is listed for this step.
3) UDP-2-acetamido-2,6-dideoxy-beta-L-lyxo-4-hexulose => UDP-2-acetamido-2,6-dideoxy-beta-L-talose. Reaction R12552. No gene is listed for this step.
4) UDP-2-acetamido-2,6-dideoxy-beta-L-talose <=> UDP-N-acetyl-beta-L-fucosamine (R10676, EC 5.1.3.28). Catalysed by UDP-N-acetyl-L-fucosamine synthase: UC34_23485.

GDP-DDmanHep biosynthesis, sedoheptulose-7P => GDP-DDmanHep (module M01028, partly present):
1) Sedoheptulose 7-phosphate <=> D-glycero-alpha-D-manno-Heptose 7-phosphate (R09769, EC 5.3.1.28). Catalysed by D-sedoheptulose 7-phosphate isomerase: UC34_23635.
2) D-glycero-alpha-D-manno-Heptose 7-phosphate => D-glycero-alpha-D-manno-Heptose 1,7-bisphosphate. Reaction R09770. No gene is listed for this step.
3) D-glycero-alpha-D-manno-Heptose 1,7-bisphosphate => D-glycero-alpha-D-manno-Heptose 1-phosphate. D-glycero-alpha-D-manno-Heptose 1,7-bisphosphate + H2O <=> D-glycero-alpha-D-manno-Heptose 1-phosphate + Orthophosphate (R09771, EC 3.1.3.83). Catalysed by D-glycero-D-manno-heptose 1,7-bisphosphate phosphatase: UC34_12545, UC34_21200.
4) D-glycero-alpha-D-manno-Heptose 1-phosphate => GDP-D-glycero-alpha-D-manno-heptose. Reaction R09772. No gene is listed for this step.

Further reactions:
CDP-4-dehydro-6-deoxy-D-glucose => CDP-4-dehydro-3,6-dideoxy-D-glucose. CDP-4-dehydro-3,6-dideoxy-D-glucose + NAD+ + H2O <=> CDP-4-dehydro-6-deoxy-D-glucose + NADH + H+ (R03391, EC 1.17.1.1). Catalysed by CDP-4-dehydro-6-deoxyglucose reductase, E3: UC34_19170.
CDP-4-dehydro-6-deoxy-D-glucose => CDP-4-dehydro-3,6-dideoxy-D-glucose. CDP-4-dehydro-3,6-dideoxy-D-glucose + NADP+ + H2O <=> CDP-4-dehydro-6-deoxy-D-glucose + NADPH + H+ (R03392, EC 1.17.1.1). Catalysed by CDP-4-dehydro-6-deoxyglucose reductase, E3: UC34_19170.
dTDP-4-oxo-6-deoxy-D-glucose => dTDP-4-amino-4,6-dideoxy-D-galactose. dTDP-4-amino-4,6-dideoxy-D-galactose + 2-Oxoglutarate <=> dTDP-4-oxo-6-deoxy-D-glucose + L-Glutamate (R04438, EC 2.6.1.59). Catalysed by dTDP-4-amino-4,6-dideoxygalactose transaminase: UC34_10075.
D-Mannose 1-phosphate <=> GDP-mannose. GTP + D-Mannose 1-phosphate <=> Diphosphate + GDP-mannose (R00885, EC 2.7.7.13). Catalysed by mannose-1-phosphate guanylyltransferase / mannose-6-phosphate isomerase: UC34_23115, UC34_23535.
D-Glucose 1-phosphate <=> UDP-glucose. UTP + D-Glucose 1-phosphate <=> Diphosphate + UDP-glucose (R00289, EC 2.7.7.9). Catalysed by UTP--glucose-1-phosphate uridylyltransferase: UC34_16065.
N-Acetyl-alpha-D-glucosamine 1-phosphate => UDP-N-acetyl-alpha-D-glucosamine. UTP + N-Acetyl-alpha-D-glucosamine 1-phosphate <=> Diphosphate + UDP-N-acetyl-alpha-D-glucosamine (R00416, EC 2.7.7.23). Catalysed by bifunctional UDP-N-acetylglucosamine pyrophosphorylase / glucosamine-1-phosphate N-acetyltransferase: UC34_01725.

Modules complete in this genome:
CMP-KDO biosynthesis, ribulose-5P => CMP-KDO (M00063)
ADP-LDmanHep biosynthesis, sedoheptulose-7P => ADP-LDmanHep (M00064)
UDP-GalNAcA biosynthesis, UDP-GlcNAc => UDP-GalNAcA (M01036)
GDP-L-Col biosynthesis, GDP-Man => GDP-L-Col (M01017)
UDP-QuiNAc biosynthesis, UDP-GlcNAc => UDP-QuiNAc (M01009)
